EMBL GEMs Mycobacterium iranicum DSM 45541: Other Amino Acid Metabolism
Organism: Mycobacterium iranicum DSM 45541
3 reactions and 3 genes.
The model file names no subsystems; reactions are grouped by the subsystem or pathway that their identifiers have in BiGG, VMH, KEGG or MetaCyc, so a group may be only a fragment of its pathway.

1. Amidase (AMID4), EC 3.5.1.4
   H2O + Acetamide -> Acetate + Ammonium  (cytosol)
   Genes: WP_085174055.1

2. Choline dehydrogenase (CHOLD), EC 1.1.1.1
   Choline + NAD+ -> Betaine aldehyde + H+ + NADH  (cytosol)
   Genes: WP_085173316.1 or WP_085178225.1

3. NH4OH dissociation (NH4OHDs)
   H+ + Ammonium hydroxide <-> H2O + Ammonium  (cytosol)